One subsystem of EMBL GEMs Brevibacillus massiliensis, a genome-scale metabolic model of Brevibacillus massiliensis: 95 reactions and 134 genes.
The model file names no subsystems; reactions are grouped by the subsystem or pathway that their identifiers have in BiGG, VMH, KEGG or MetaCyc, so a group may be only a fragment of its pathway.

1. 2 Phosphoglycolate transport inout via proton symport
   H+ [extracellular space] + 2-Phosphoglycolate [extracellular space] ⇌ 2-Phosphoglycolate [cytosol] + H+ [cytosol]

2. 3  AMP transport inout via proton symport
   3'-AMP [extracellular space] + H+ [extracellular space] ⇌ H+ [cytosol] + 3'-AMP [cytosol]

3. 3  CMP transport in via proton symport
   3'-cmp [extracellular space] + H+ [extracellular space] ⇌ H+ [cytosol] + 3'-cmp [cytosol]

4. Guanosine 3  phsophate transport inout via proton symport
   3'-GMP [extracellular space] + H+ [extracellular space] ⇌ H+ [cytosol] + 3'-GMP [cytosol]

5. 3  UMP transport in via proton symport
   3'-UMP [extracellular space] + H+ [extracellular space] ⇌ H+ [cytosol] + 3'-UMP [cytosol]

6. L arabinitol transport via passive diffusion
   L Arabinitol [extracellular space] ⇌ L Arabinitol [cytosol]

7. L-arabinose transport via proton symport
   L-Arabinose [extracellular space] + H+ [extracellular space] ⇌ L-Arabinose [cytosol] + H+ [cytosol]
   Genes: WP_019120807.1

8. L aspartate reversible transport via proton symport
   L-Aspartate [extracellular space] + H+ [extracellular space] ⇌ L-Aspartate [cytosol] + H+ [cytosol]
   Genes: WP_019119253.1

9. Beta Alanine transport in via proton symport
   Beta-Alanine [extracellular space] + H+ [extracellular space] → Beta-Alanine [cytosol] + H+ [cytosol]
   Genes: WP_019120424.1

10. R R  butanediol transport
   R R 2 3 Butanediol [cytosol] ⇌ R R 2 3 Butanediol [extracellular space]

11. Butanesulfonate transport via ABC system
   ATP [cytosol] + H2O [cytosol] + Butanesulfonate [extracellular space] → ADP [cytosol] + H+ [cytosol] + Phosphate [cytosol] + Butanesulfonate [cytosol]

12. Calcium efflux  via ABC system, EC 3.6.3, 3.6.3.8
   ATP [cytosol] + Calcium [cytosol] + H2O [cytosol] → ADP [cytosol] + H+ [cytosol] + Phosphate [cytosol] + Calcium [extracellular space]
   Genes: WP_019122492.1

13. Calcium transport inout via proton antiporter
   Calcium [cytosol] + H+ [extracellular space] ⇌ H+ [cytosol] + Calcium [extracellular space]
   Genes: WP_019122758.1

14. Cadmium transport out via ABC system, EC 3.6.3.46
   ATP [cytosol] + Cadmium [cytosol] + H2O [cytosol] → ADP [cytosol] + H+ [cytosol] + Phosphate [cytosol] + Cadmium [extracellular space]
   Genes: WP_019122704.1

15. Choline transport via ABC system
   ATP [cytosol] + H2O [cytosol] + Choline [extracellular space] → ADP [cytosol] + Choline [cytosol] + H+ [cytosol] + Phosphate [cytosol]
   Genes: (WP_019121218.1 and WP_019121219.1) or (WP_019121218.1 and WP_019121219.1 and WP_019121220.1 and WP_019121221.1)

16. Choline sulfate transport in via ABC system
   ATP [cytosol] + H2O [cytosol] + Choline sulfate [extracellular space] → ADP [cytosol] + H+ [cytosol] + Phosphate [cytosol] + Choline sulfate [cytosol]
   Genes: WP_019121218.1 and WP_019121219.1 and WP_019121220.1 and WP_019121221.1

17. Cobalt transport via ABC system
   ATP [cytosol] + H2O [cytosol] + Co2+ [extracellular space] → ADP [cytosol] + Co2+ [cytosol] + H+ [cytosol] + Phosphate [cytosol]
   Genes: (WP_019120994.1 and WP_019122038.1) or (WP_019119438.1 and WP_019119439.1 and WP_019119440.1) or (WP_019123511.1 and WP_019123512.1 and WP_026074624.1)

18. L-carnitine transport via ABC system
   ATP [cytosol] + H2O [cytosol] + L-Carnitine [extracellular space] → ADP [cytosol] + L-Carnitine [cytosol] + H+ [cytosol] + Phosphate [cytosol]
   Genes: (WP_019121218.1 and WP_019121219.1) or (WP_019121218.1 and WP_019121219.1 and WP_019121220.1 and WP_019121221.1)

19. Chromate transport out via proton antiport
   H+ [extracellular space] + Chromate [cytosol] → H+ [cytosol] + Chromate [extracellular space]
   Genes: WP_019121827.1 or WP_019121828.1

20. Cytosine transport in via proton symport
   Cytosine [extracellular space] + H+ [extracellular space] → Cytosine [cytosol] + H+ [cytosol]
   Genes: WP_019119696.1 or WP_019121858.1

21. Copper export via ATPase, EC 3.6.3.4
   ATP [cytosol] + Cu2+ [cytosol] + H2O [cytosol] → ADP [cytosol] + H+ [cytosol] + Phosphate [cytosol] + Cu2+ [extracellular space]
   Genes: WP_019119584.1 or WP_019119632.1 or WP_019120638.1 or WP_019122050.1

22. D-alanine transport via proton symport
   D-Alanine [extracellular space] + H+ [extracellular space] ⇌ D-Alanine [cytosol] + H+ [cytosol]
   Genes: WP_019122586.1

23. Dodecanoate transport via proton symport
   Dodecanoate (n-C12:0) [periplasm] + H+ [periplasm] → Dodecanoate (n-C12:0) [cytosol] + H+ [cytosol]

24. Dipeptide transport via ABC system  cgly
   ATP [cytosol] + H2O [cytosol] + Cys-Gly [extracellular space] → ADP [cytosol] + Cys-Gly [cytosol] + H+ [cytosol] + Phosphate [cytosol]
   Genes: WP_019122184.1 and WP_019122185.1 and WP_019122186.1 and WP_019122187.1

25. D-serine transport via proton symport
   H+ [extracellular space] + D-Serine [extracellular space] ⇌ H+ [cytosol] + D-Serine [cytosol]
   Genes: WP_019122586.1

26. Ethanolamine transport inout via proton symport
   Ethanolamine [extracellular space] + H+ [extracellular space] → Ethanolamine [cytosol] + H+ [cytosol]
   Genes: WP_019122991.1

27. Ethanesulfonate transport via ABC system
   ATP [cytosol] + H2O [cytosol] + Ethanesulfonate [extracellular space] → ADP [cytosol] + H+ [cytosol] + Phosphate [cytosol] + Ethanesulfonate [cytosol]

28. Iron (II) transport via ABC system
   ATP [cytosol] + H2O [cytosol] + Fe2+ [extracellular space] → ADP [cytosol] + Fe2+ [cytosol] + H+ [cytosol] + Phosphate [cytosol]
   Genes: WP_019121371.1 or WP_019122615.1 or (WP_019121371.1 and WP_019122616.1) or (WP_019121190.1 and WP_019121191.1 and WP_019121192.1)

29. Ferric iron uptake, plasma membrane
   Fe3+ [extracellular space] → Fe3+ [cytosol]
   Genes: WP_019121462.1 and WP_019121463.1 and WP_019121464.1

30. Iron  III  dicitrate transport via ABC system
   ATP [cytosol] + H2O [cytosol] + 2 Citrate [extracellular space] + Fe3+ [extracellular space] → ADP [cytosol] + 2 Citrate [cytosol] + Fe3+ [cytosol] + H+ [cytosol] + Phosphate [cytosol]
   Genes: WP_019122215.1 and WP_019122216.1 and WP_019122217.1

31. D-fructose transport via PEP:Pyr PTS
   Phosphoenolpyruvate [cytosol] + D-Fructose [extracellular space] → D-Fructose 1-phosphate [cytosol] + Pyruvate [cytosol]
   Genes: WP_019122163.1 or (WP_019119431.1 and WP_019122163.1 and WP_019123655.1)

32. Fumarate reversible transport via symport
   Fumarate [extracellular space] + H+ [extracellular space] ⇌ Fumarate [cytosol] + H+ [cytosol]
   Genes: WP_019121920.1

33. D-galactonate transport via proton symport, reversible
   D-Galactonate [extracellular space] + H+ [extracellular space] ⇌ D-Galactonate [cytosol] + H+ [cytosol]
   Genes: WP_019119889.1 or WP_019120758.1

34. Galactitol transport via PEP:Pyr PTS
   Phosphoenolpyruvate [cytosol] + Galactitol [extracellular space] → Galactitol 1-phosphate [cytosol] + Pyruvate [cytosol]
   Genes: WP_019123664.1 and WP_019123665.1 and WP_019123666.1

35. D-galacturonate transport via proton symport, reversible
   D-Galacturonate [extracellular space] + H+ [extracellular space] ⇌ D-Galacturonate [cytosol] + H+ [cytosol]
   Genes: WP_019120758.1 or WP_019123982.1

36. Gamma butyrobetaine transport in via ABC system
   ATP [cytosol] + H2O [cytosol] + Gamma-butyrobetaine [extracellular space] → ADP [cytosol] + Gamma-butyrobetaine [cytosol] + H+ [cytosol] + Phosphate [cytosol]
   Genes: WP_019121218.1 and WP_019121219.1 and WP_019121220.1 and WP_019121221.1

37. D-gluconate transport via proton symport, reversible
   D-Gluconate [extracellular space] + H+ [extracellular space] ⇌ D-Gluconate [cytosol] + H+ [cytosol]

38. D-glucuronate transport via proton symport, reversible
   D-Glucuronate [extracellular space] + H+ [extracellular space] ⇌ D-Glucuronate [cytosol] + H+ [cytosol]
   Genes: WP_019120667.1 or WP_019120758.1 or WP_019123982.1

39. L-glutamine transport via ABC system, EC 3.6.3.21
   ATP [cytosol] + H2O [cytosol] + L-Glutamine [extracellular space] → ADP [cytosol] + L-Glutamine [cytosol] + H+ [cytosol] + Phosphate [cytosol]
   Genes: WP_019119077.1 and WP_019122593.1 and WP_019123286.1

40. L-glutamate transport via ABC system, EC 3.6.3.21
   ATP [cytosol] + H2O [cytosol] + L-Glutamate [extracellular space] → ADP [cytosol] + L-Glutamate [cytosol] + H+ [cytosol] + Phosphate [cytosol]
   Genes: WP_019122593.1 and WP_026074600.1

41. L glutamate transport via proton symport  reversible
   L-Glutamate [extracellular space] + H+ [extracellular space] ⇌ L-Glutamate [cytosol] + H+ [cytosol]
   Genes: WP_019119253.1 or WP_019120995.1 or WP_019120996.1

42. Na+/glutamate symport
   L-Glutamate [extracellular space] + Sodium [extracellular space] → L-Glutamate [cytosol] + Sodium [cytosol]
   Genes: WP_019120995.1 or WP_019123320.1

43. Glycine betaine transport via ABC system
   ATP [cytosol] + H2O [cytosol] + Glycine betaine [extracellular space] → ADP [cytosol] + Glycine betaine [cytosol] + H+ [cytosol] + Phosphate [cytosol]
   Genes: (WP_019121218.1 and WP_019121219.1) or (WP_019119473.1 and WP_019119474.1 and WP_019119475.1) or (WP_019121218.1 and WP_019121219.1 and WP_019121220.1 and WP_019121221.1)

44. Sn-Glycerol 3-phosphate transport via ABC system, EC 3.6.3.20
   ATP [cytosol] + H2O [cytosol] + Glycerol 3-phosphate [extracellular space] → ADP [cytosol] + Glycerol 3-phosphate [cytosol] + H+ [cytosol] + Phosphate [cytosol]
   Genes: WP_019122959.1 and WP_019122960.1 and WP_051029753.1

45. Hexadecanoate transport via proton symport
   H+ [periplasm] + Hexadecanoate (n-C16:0) [periplasm] → H+ [cytosol] + Hexadecanoate (n-C16:0) [cytosol]
   Genes: WP_026074401.1

46. Hexanesulfonate transport via ABC system
   ATP [cytosol] + H2O [cytosol] + Hexanesulfonate [extracellular space] → ADP [cytosol] + H+ [cytosol] + Phosphate [cytosol] + Hexanesulfonate [cytosol]

47. Mercury transport
   Hg2+ [extracellular space] ⇌ Hg2+ [cytosol]
   Genes: WP_019120638.1

48. L histidine reversible transport via proton symport
   H+ [extracellular space] + L-Histidine [extracellular space] ⇌ H+ [cytosol] + L-Histidine [cytosol]
   Genes: WP_019120424.1 or WP_019122281.1

49. Ydroxyphenylacetate transport in via proton symporter
   H+ [extracellular space] + 4-Hydroxyphenylacetate [extracellular space] ⇌ H+ [cytosol] + 4-Hydroxyphenylacetate [cytosol]
   Genes: WP_019119329.1

50. L isoleucine reversible transport via proton symport
   H+ [extracellular space] + L-Isoleucine [extracellular space] ⇌ H+ [cytosol] + L-Isoleucine [cytosol]
   Genes: WP_019120500.1

51. Inositol transport in via proton symport
   H+ [extracellular space] + Myo-Inositol [extracellular space] ⇌ H+ [cytosol] + Myo-Inositol [cytosol]
   Genes: WP_019120807.1

52. Isethionate transport via ABC system
   ATP [cytosol] + H2O [cytosol] + Isethionate [extracellular space] → ADP [cytosol] + H+ [cytosol] + Phosphate [cytosol] + Isethionate [cytosol]

53. Potassium ABC transporter, EC 3.6.3.12
   ATP [cytosol] + H2O [cytosol] + Potassium [extracellular space] → ADP [cytosol] + H+ [cytosol] + Potassium [cytosol] + Phosphate [cytosol]
   Genes: WP_019122383.1 and WP_019122384.1 and WP_019122385.1

54. L-leucine transport via ABC system
   ATP [cytosol] + H2O [cytosol] + L-Leucine [extracellular space] → ADP [cytosol] + H+ [cytosol] + L-Leucine [cytosol] + Phosphate [cytosol]
   Genes: WP_019121707.1 and WP_019121709.1 and WP_019121834.1 and WP_019121836.1 and WP_019123393.1

55. L leucine reversible transport via proton symport
   H+ [extracellular space] + L-Leucine [extracellular space] ⇌ H+ [cytosol] + L-Leucine [cytosol]
   Genes: WP_019120500.1

56. L lysine transport out via proton antiport reversible
   L-Lysine [cytosol] + H+ [extracellular space] → H+ [cytosol] + L-Lysine [extracellular space]
   Genes: WP_019119086.1 or WP_019121073.1

57. D malate transport in via proton symport
   H+ [extracellular space] + D-Malate [extracellular space] → H+ [cytosol] + D-Malate [cytosol]

58. L malate reversible transport via proton symport
   H+ [extracellular space] + L-Malate [extracellular space] ⇌ H+ [cytosol] + L-Malate [cytosol]
   Genes: WP_019121920.1

59. L-methionine transport via ABC system
   ATP [cytosol] + H2O [cytosol] + L-Methionine [extracellular space] → ADP [cytosol] + H+ [cytosol] + L-Methionine [cytosol] + Phosphate [cytosol]
   Genes: WP_019122487.1 and WP_019122488.1 and WP_026074509.1

60. L methionine S oxide transport via ABC system
   ATP [cytosol] + H2O [cytosol] + L Methionine S oxide [extracellular space] → ADP [cytosol] + H+ [cytosol] + Phosphate [cytosol] + L Methionine S oxide [cytosol]
   Genes: WP_019122487.1 and WP_019122488.1 and WP_026074509.1

61. Magnesium transport in/out via permease (no H+)
   Magnesium [extracellular space] → Magnesium [cytosol]
   Genes: WP_019120113.1 or WP_019120951.1 or WP_081590139.1

62. Manganese transport via ABC system, EC 3.6.3.35
   ATP [cytosol] + H2O [cytosol] + Mn2+ [extracellular space] → ADP [cytosol] + H+ [cytosol] + Mn2+ [cytosol] + Phosphate [cytosol]
   Genes: WP_019123137.1 and WP_026074582.1

63. Mannitol transport via PEP:Pyr PTS
   Phosphoenolpyruvate [cytosol] + D-Mannitol [extracellular space] → D-Mannitol 1-phosphate [cytosol] + Pyruvate [cytosol]
   Genes: WP_019119431.1 and WP_019120436.1 and WP_019123655.1

64. Manganese transport in via proton symport
   H+ [extracellular space] + Mn2+ [extracellular space] → H+ [cytosol] + Mn2+ [cytosol]
   Genes: WP_019119669.1

65. Ammonia ireversible transport (periplasm)
   H+ [periplasm] + Ammonium [periplasm] → H+ [cytosol] + Ammonium [cytosol]
   Genes: WP_019119494.1

66. Nickel transport via ABC system, EC 3.6.3.24
   ATP [cytosol] + H2O [cytosol] + Nickel [extracellular space] → ADP [cytosol] + H+ [cytosol] + Nickel [cytosol] + Phosphate [cytosol]

67. Nitrate transport in via nitrite antiport
   Nitrite [cytosol] + Nitrate [extracellular space] → Nitrate [cytosol] + Nitrite [extracellular space]
   Genes: WP_019120443.1

68. PACt2r
   H+ [extracellular space] + Phenylacetic acid [extracellular space] ⇌ H+ [cytosol] + Phenylacetic acid [cytosol]

69. L phenylalanine reversible transport via proton symport
   H+ [extracellular space] + L-Phenylalanine [extracellular space] ⇌ H+ [cytosol] + L-Phenylalanine [cytosol]
   Genes: WP_019120424.1

70. Phosphate transport via ABC system, EC 3.6.3.27
   ATP [cytosol] + H2O [cytosol] + Phosphate [extracellular space] → ADP [cytosol] + H+ [cytosol] + 2 Phosphate [cytosol]
   Genes: WP_019122511.1 or (WP_019122511.1 and WP_019122512.1 and WP_019122513.1 and WP_019122514.1)

71. Phosphate transport in/out via three Na+ symporter
   3 Sodium [extracellular space] + Phosphate [extracellular space] → 3 Sodium [cytosol] + Phosphate [cytosol]
   Genes: WP_085963058.1

72. L-proline transport via ABC system
   ATP [cytosol] + H2O [cytosol] + L-Proline [extracellular space] → ADP [cytosol] + H+ [cytosol] + Phosphate [cytosol] + L-Proline [cytosol]
   Genes: WP_019121218.1 and WP_019121219.1

73. Putrescine transport via ABC system, EC 3.6.3.31
   ATP [cytosol] + H2O [cytosol] + Putrescine [extracellular space] → ADP [cytosol] + H+ [cytosol] + Phosphate [cytosol] + Putrescine [cytosol]
   Genes: (WP_019119336.1 and WP_019119337.1 and WP_019119338.1 and WP_019119339.1) or (WP_019119339.1 and WP_019120967.1 and WP_019120968.1 and WP_019122087.1) or (WP_019120967.1 and WP_019122087.1 and WP_019122660.1 and WP_019122973.1)

74. Agmatine/putrescine antiporter (periplasm)
   Putrescine [cytosol] + Agmatine [periplasm] ⇌ Agmatine [cytosol] + Putrescine [periplasm]
   Genes: WP_019120424.1

75. Raffinose transport in via proton symport
   H+ [extracellular space] + Raffinose [extracellular space] → H+ [cytosol] + Raffinose [cytosol]

76. Riboflavin transport in via proton symport
   H+ [extracellular space] + Riboflavin [extracellular space] → H+ [cytosol] + Riboflavin [cytosol]
   Genes: WP_019123818.1

77. L serine reversible transport via proton symport
   H+ [extracellular space] + L-Serine [extracellular space] ⇌ H+ [cytosol] + L-Serine [cytosol]
   Genes: WP_019122586.1

78. Sulfate transport in via proton symport
   H+ [extracellular space] + Sulfate [extracellular space] → H+ [cytosol] + Sulfate [cytosol]
   Genes: WP_019120075.1 or WP_019123470.1

79. Spermidine transport via ABC system, EC 3.6.3.31
   ATP [cytosol] + H2O [cytosol] + Spermidine [extracellular space] → ADP [cytosol] + H+ [cytosol] + Phosphate [cytosol] + Spermidine [cytosol]
   Genes: (WP_019119336.1 and WP_019119337.1 and WP_019119338.1 and WP_019119339.1) or (WP_019119339.1 and WP_019120967.1 and WP_019120968.1 and WP_019122087.1) or (WP_019119679.1 and WP_019119680.1 and WP_019119681.1 and WP_019119682.1) or (WP_019120967.1 and WP_019122087.1 and WP_019122660.1 and WP_019122973.1)

80. Sulfur diffusion
   Sulfur [extracellular space] ⇌ Sulfur [cytosol]
   Genes: none (spontaneous)

81. Sulfoacetate transport via ABC system
   ATP [cytosol] + H2O [cytosol] + Sulfoacetate [extracellular space] → ADP [cytosol] + H+ [cytosol] + Phosphate [cytosol] + Sulfoacetate [cytosol]

82. Tartrate/succinate antiporter
   Succinate [cytosol] + L-tartrate [extracellular space] ⇌ L-tartrate [cytosol] + Succinate [extracellular space]
   Genes: WP_019119329.1 or WP_019121686.1

83. Taurine transport via ABC system, EC 3.6.3.36
   ATP [cytosol] + H2O [cytosol] + Taurine [extracellular space] → ADP [cytosol] + H+ [cytosol] + Phosphate [cytosol] + Taurine [cytosol]
   Genes: WP_019123015.1 and WP_019123016.1 and WP_019123017.1

84. L threonine reversible transport via proton symport
   H+ [extracellular space] + L-Threonine [extracellular space] ⇌ H+ [cytosol] + L-Threonine [cytosol]
   Genes: WP_085963093.1

85. L tryptophan reversible transport via proton symport
   H+ [extracellular space] + L-Tryptophan [extracellular space] ⇌ H+ [cytosol] + L-Tryptophan [cytosol]
   Genes: WP_019120424.1

86. L tyrosine reversible transport via proton symport
   H+ [extracellular space] + L-Tyrosine [extracellular space] ⇌ H+ [cytosol] + L-Tyrosine [cytosol]
   Genes: WP_019120424.1

87. Uracil transport in via proton symport
   H+ [extracellular space] + Uracil [extracellular space] → H+ [cytosol] + Uracil [cytosol]
   Genes: WP_019120622.1

88. Urate permease
   H+ [extracellular space] + Urate [extracellular space] ⇌ H+ [cytosol] + Urate [cytosol]
   Genes: WP_019122950.1

89. L valine reversible transport via proton symport
   H+ [extracellular space] + L-Valine [extracellular space] ⇌ H+ [cytosol] + L-Valine [cytosol]
   Genes: WP_019120500.1

90. Xanthine transport in via proton symport
   H+ [extracellular space] + Xanthine [extracellular space] → H+ [cytosol] + Xanthine [cytosol]
   Genes: WP_019121247.1 or WP_019122950.1 or WP_081590219.1

91. D-xylose transport via ABC system
   ATP [cytosol] + H2O [cytosol] + D-Xylose [extracellular space] → ADP [cytosol] + H+ [cytosol] + Phosphate [cytosol] + D-Xylose [cytosol]
   Genes: WP_019119866.1 and WP_019120915.1 and WP_081590082.1

92. D-xylose transport in via proton symport
   H+ [extracellular space] + D-Xylose [extracellular space] → H+ [cytosol] + D-Xylose [cytosol]
   Genes: WP_019120807.1

93. Zinc transport via ABC system, EC 3.6.3.5
   ATP [cytosol] + H2O [cytosol] + Zinc [extracellular space] → ADP [cytosol] + H+ [cytosol] + Phosphate [cytosol] + Zinc [cytosol]
   Genes: WP_019123137.1 and WP_026074582.1

94. D-ribose transport via ABC system, EC 3.6.3.17
   ATP [cytosol] + H2O [cytosol] + D-Ribose [extracellular space] → ADP [cytosol] + H+ [cytosol] + Phosphate [cytosol] + D-Ribose [cytosol]
   Genes: (WP_019119866.1 and WP_019122768.1 and WP_019123362.1) or (WP_019120914.1 and WP_019121201.1 and WP_019121240.1 and WP_019122768.1) or (WP_019120915.1 and WP_019121201.1 and WP_019121240.1 and WP_019121243.1) or (WP_019120915.1 and WP_019121240.1 and WP_019122767.1 and WP_081590082.1)

95. D ribose transport out via ABC system
   ATP [cytosol] + H2O [cytosol] + D-Ribose [cytosol] → ADP [cytosol] + H+ [cytosol] + Phosphate [cytosol] + D-Ribose [extracellular space]
   Genes: WP_019120914.1 and WP_019121201.1 and WP_019121240.1 and WP_019122768.1

Genes: WP_019120424.1, WP_019120807.1, WP_019119253.1, WP_019122492.1, WP_019122758.1, WP_019122704.1, WP_019121218.1, WP_019121219.1, WP_019121220.1, WP_019121221.1, WP_019120994.1, WP_019122038.1, WP_019119438.1, WP_019119439.1, WP_019119440.1, WP_019123511.1, WP_019123512.1, WP_026074624.1, WP_019121827.1, WP_019121828.1, WP_019119696.1, WP_019121858.1, WP_019119584.1, WP_019119632.1, WP_019120638.1, WP_019122050.1, WP_019122586.1, WP_019122184.1, WP_019122185.1, WP_019122186.1, WP_019122187.1, WP_019122991.1, WP_019121371.1, WP_019122615.1, WP_019122616.1, WP_019121190.1, WP_019121191.1, WP_019121192.1, WP_019121462.1, WP_019121463.1, WP_019121464.1, WP_019122215.1, WP_019122216.1, WP_019122217.1, WP_019122163.1, WP_019119431.1, WP_019123655.1, WP_019121920.1, WP_019119889.1, WP_019120758.1, WP_019123664.1, WP_019123665.1, WP_019123666.1, WP_019123982.1, WP_019120667.1, WP_019119077.1, WP_019122593.1, WP_019123286.1, WP_026074600.1, WP_019120995.1, WP_019120996.1, WP_019123320.1, WP_019119473.1, WP_019119474.1, WP_019119475.1, WP_019122959.1, WP_019122960.1, WP_051029753.1, WP_026074401.1, WP_019122281.1, WP_019119329.1, WP_019120500.1, WP_019122383.1, WP_019122384.1, WP_019122385.1, WP_019121707.1, WP_019121709.1, WP_019121834.1, WP_019121836.1, WP_019123393.1, WP_019119086.1, WP_019121073.1, WP_019122487.1, WP_019122488.1, WP_026074509.1, WP_019120113.1, WP_019120951.1, WP_081590139.1, WP_019123137.1, WP_026074582.1, WP_019120436.1, WP_019119669.1, WP_019119494.1, WP_019120443.1, WP_019122511.1, WP_019122512.1, WP_019122513.1, WP_019122514.1, WP_085963058.1, WP_019119336.1, WP_019119337.1, WP_019119338.1, WP_019119339.1, WP_019120967.1, WP_019120968.1, WP_019122087.1, WP_019122660.1, WP_019122973.1, WP_019119866.1, WP_019122768.1, WP_019123362.1, WP_019120914.1, WP_019121201.1, WP_019121240.1, WP_019120915.1, WP_019121243.1, WP_019122767.1, WP_081590082.1, WP_019123818.1, WP_019120075.1, WP_019123470.1, WP_019119679.1, WP_019119680.1, WP_019119681.1, WP_019119682.1, WP_019121686.1, WP_019123015.1, WP_019123016.1, WP_019123017.1, WP_085963093.1, WP_019120622.1, WP_019122950.1, WP_019121247.1, WP_081590219.1

Subsystem: Transport